kmar (Kluyveromyces_marxianus-GEM): Various types of N-glycan biosynthesis
Organism: Kluyveromyces marxianus
17 reactions and 11 genes.

1. R06260 C8 (DolichylphosphateD-mannose+G10596<=>Dolichylphosphate+G10597)
   G10596 + G10617 ⇌ G10597 + G10622  (endoplasmic_reticulum)
   Genes: COBRAProtein734 [gi_574144258_dbj_BAO42047.1_]

2. R06261 C8 (DolichylphosphateD-mannose+G10597<=>Dolichylphosphate+G00007)
   G10597 + G10617 ⇌ G00007 + G10622  (endoplasmic_reticulum)
   Genes: COBRAProtein600 [gi_574143472_dbj_BAO41263.1_]

3. R06258 C8 (DolichylphosphateD-mannose+G00006<=>Dolichylphosphate+G10595)
   G00006 + G10617 ⇌ G10595 + G10622  (endoplasmic_reticulum)
   Genes: COBRAProtein834 [gi_574144902_dbj_BAO42690.1_]

4. R05976 C3 (Proteinasparagine+G00008<=>Dolichyldiphosphate+G00009)
   G00008 + Protein asparagine ⇌ Dolichyl diphosphate + G00009  (cytoplasm)
   Genes: COBRAProtein351 [gi_574141880_dbj_BAO39673.1_]

5. R05976 C8 (Proteinasparagine+G00008<=>Dolichyldiphosphate+G00009)
   G00008 + Protein asparagine ⇌ G00009 + Dolichyl diphosphate  (endoplasmic_reticulum)
   Genes: COBRAProtein351 [gi_574141880_dbj_BAO39673.1_]

6. R05970 C3 (UDP-N-acetyl-D-glucosamine+N-Acetyl-D-glucosaminyldiphosphodolichol<=>UDP+N,N'-Chitobiosyldiphosphodolichol)
   G10610 + G00001 ⇌ G10619 + G00002  (cytoplasm)
   Genes: COBRAProtein429 [gi_574142358_dbj_BAO40150.1_] and COBRAProtein857 [OLD_iOD907_KLLA0A04774g]

7. R05972 C3 (GDP-D-mannose+N,N'-Chitobiosyldiphosphodolichol<=>GDP+G00003)
   G10614 + G00002 ⇌ G10620 + G00003  (cytoplasm)
   Genes: COBRAProtein815 [gi_574144815_dbj_BAO42603.1_]

8. R05973 C3 (GDP-D-mannose+G00003<=>GDP+G00004)
   G10614 + G00003 ⇌ G00004 + G10620  (cytoplasm)
   Genes: COBRAProtein493 [gi_574142771_dbj_BAO40563.1_]

9. R06128 C3 (G10526+GDP-D-mannose<=>G00006+GDP)
   G10614 + G10526 ⇌ G00006 + G10620  (cytoplasm)
   Genes: COBRAProtein799 [gi_574144674_dbj_BAO42462.1_]

10. R06127 C3 (G00005+GDP-D-mannose<=>G10526+GDP)
   G00005 + G10614 ⇌ G10620 + G10526  (cytoplasm)
   Genes: COBRAProtein799 [gi_574144674_dbj_BAO42462.1_]

11. R08599 C3 (GDP-D-mannose+G10694<=>GDP+G01813)
   G10614 + G10694 ⇌ G10620 + G01813  (cytoplasm)
   Genes: COBRAProtein453 [gi_574142499_dbj_BAO40291.1_]

12. R06238 C3 (GDP-D-mannose+G00004<=>GDP+G00005)
   G00004 + G10614 ⇌ G00005 + G10620  (cytoplasm)
   Genes: COBRAProtein493 [gi_574142771_dbj_BAO40563.1_]

13. R06258 C3 (DolichylphosphateD-mannose+G00006<=>Dolichylphosphate+G10595)
   G00006 + G10617 ⇌ G10622 + G10595  (cytoplasm)
   Genes: COBRAProtein834 [gi_574144902_dbj_BAO42690.1_]

14. R06260 C3 (DolichylphosphateD-mannose+G10596<=>Dolichylphosphate+G10597)
   G10596 + G10617 ⇌ G10622 + G10597  (cytoplasm)
   Genes: COBRAProtein734 [gi_574144258_dbj_BAO42047.1_]

15. R06261 C3 (DolichylphosphateD-mannose+G10597<=>Dolichylphosphate+G00007)
   G10597 + G10617 ⇌ G10622 + G00007  (cytoplasm)
   Genes: COBRAProtein600 [gi_574143472_dbj_BAO41263.1_]

16. R05982 C3 (G00011+4H2O<=>G00012+4D-Mannose)
   4 H2O + G00011 ⇌ G00012 + 4 D-Mannose  (cytoplasm)
   Genes: COBRAProtein486 [gi_574142741_dbj_BAO40533.1_]

17. R06722 C3 (H2O+G00011<=>D-Mannose+G10694)
   H2O + G00011 ⇌ D-Mannose + G10694  (cytoplasm)
   Genes: COBRAProtein486 [gi_574142741_dbj_BAO40533.1_]

Genes: COBRAProtein493, COBRAProtein799, COBRAProtein734, COBRAProtein834, COBRAProtein600, COBRAProtein815, COBRAProtein351, COBRAProtein429, COBRAProtein857, COBRAProtein486, COBRAProtein453